A KEGG organism pathway
Organism: Saxibacter everestensis (Prokaryotes > Bacteria > Actinomycetota > Saxibacter)
Derived from the reference map by orthology, which does not show that the pathway is active here.

Genes:
rnc (LWF01_04615): (GenBank) ribonuclease III [K03685; EC 3.1.26.3]
orn (LWF01_04085): (GenBank) oligoribonuclease [K13288; EC 3.1.-.-]

Name of this pathway: Ribosome biogenesis in eukaryotes - Saxibacter everestensis
KEGG pathway sevr03008
Class: Genetic Information Processing > Translation

Ribosomes are the cellular factories responsible for making proteins. In eukaryotes, ribosome biogenesis involves the production and correct assembly of four rRNAs and about 80 ribosomal proteins. It requires hundreds of factors not present in the mature particle. In the absence of these proteins, ribosome biogenesis is stalled and cell growth is terminated even under optimal growth conditions. The primary pre-rRNA transcript is assembled into the 90S pre-ribosome, which contains both 40S and 60S assembly factors. Within this complex, the pre-rRNA is cleaved. pre-60S ribosomes are subjected to several sequential processing steps in the nucleoplasm involving numerous assembly intermediates before it is exported to the cytoplasm and matured into the 60S ribosomal subunit. The pre-40S ribosome is matured to the small ribosomal subunit in the cytoplasm by cleavage.
